Biotin metabolism in Salmo salar
Subsystem of 8030 (GEMsforTrophicLevels), a genome-scale metabolic model of Salmo salar. It holds 14 reactions and 9 genes.

1. HMR_7662, EC 3.5.1.12
   biocytin + H2O -> biotin + lysine  (nucleus)
   Genes: ENSSSAG00000017218 or ENSSSAG00000017338 or LOC106570600

2. HMR_7663, EC 3.5.1.12
   biocytin + H2O -> biotin + lysine  (extracellular)
   Genes: ENSSSAG00000017218 or ENSSSAG00000017338 or LOC106570600

3. HMR_7661, EC 3.5.1.12
   biocytin + H2O -> biotin + lysine  (cytosol)
   Genes: ENSSSAG00000017218 or ENSSSAG00000017338 or LOC106570600

4. HMR_7668, EC 6.3.4.9, 6.3.4.10, 6.3.4.11, 6.3.4.15
   ATP + biotin + H+ -> biotinyl-5-AMP + PPi  (cytosol)
   Genes: ENSSSAG00000066242 or hlcs

5. HMR_7670, EC 6.3.4.9, 6.3.4.10, 6.3.4.11, 6.3.4.15
   apoC-lys + biotinyl-5-AMP -> AMP + apoC-lys_btn + H+  (cytosol)
   Genes: ENSSSAG00000066242 or hlcs

6. HMR_7671, EC 3.4.-.-
   apoC-lys_btn + H2O -> [apocarboxlase] + biocytin  (cytosol)

7. HMR_7669
   [apocarboxlase] + lysine -> apoC-lys + H+ + H2O  (cytosol)

8. HMR_7672, EC 6.3.4.14
   apoC-lys_btn + ATP + HCO3- -> ADP + carboxybiotin-carboxyl-carrier + H+ + Pi  (cytosol)
   Genes: LOC106603271 or acaca or acacb or LOC106585658

9. HMR_7673, EC 6.4.1.2
   acetyl-CoA + carboxybiotin-carboxyl-carrier -> apoC-lys_btn + malonyl-CoA  (cytosol)
   Genes: LOC106603271 or acaca or acacb or LOC106585658

10. Apocarboxylase Formation, Mitochondrial
   lysine + [apocarboxlase] -> H+ + H2O + apoC-lys  (mitochondria)

11. Holocarboxylase Synthestase (Biotin Protein Ligase), Mitochondrial, EC 3.5.1.12
   apoC-lys + biotinyl-5-AMP -> AMP + H+ + apoC-lys_btn  (mitochondria)
   Genes: ENSSSAG00000066242 or hlcs

12. Proteolysis of ApoC-Lys-Biotin, Mitochondrial
   H2O + apoC-lys_btn -> [apocarboxlase] + biocytin  (mitochondria)

13. Biotinidase (Biotin), Mitochondrial, EC 3.5.1.12
   H2O + biocytin -> lysine + biotin  (mitochondria)
   Genes: ENSSSAG00000017218 or ENSSSAG00000017338 or LOC106570600
   Evidence: PMID 12459313, 15059618

14. Biotin-[Acetyl Coenzyme A-Carboxylase] Ligase, Mitochondrial, EC 6.3.4.15
   ATP + H+ + biotin -> PPi + biotinyl-5-AMP  (mitochondria)
   Genes: ENSSSAG00000066242 or hlcs
   Evidence: PMID 12459313, 7842009